Phosphatidylglycerol biosynthesis in Staphylococcus massiliensis S46

Class: Phospholipid metabolism. Proteins placed by automatic annotation (unreviewed entries).

Sub-pathway: phosphatidylglycerol from CDP-diacylglycerol
Step 1 of 2: CDP-diacylglycerol--glycerol-3-phosphate 1-phosphatidyltransferase (EC 2.7.8.5). Genes: C273_00735 (K9B6P9)
  a CDP-1,2-diacyl-sn-glycerol + sn-glycerol 3-phosphate = a 1,2-diacyl-sn-glycero-3-phospho-(1'-sn-glycero-3'-phosphate) + CMP + H(+) [RHEA:12593]
